MapMan bin: Protein translocation > nucleus > nuclear pore complex (NPC) > cytoplasmic filaments
Species: Cucumis sativus
Database: MapMan bin assignment (MapMan store resource 536)
Identifier: 23.5.1.7
Parent bin: Protein translocation > nucleus > nuclear pore complex (NPC)
Child terms with annotated genes: Protein translocation > nucleus > nuclear pore complex (NPC) > cytoplasmic filaments > nucleoporin (NUP214) (1); Protein translocation > nucleus > nuclear pore complex (NPC) > cytoplasmic filaments > nucleoporin (CG1) (1)

Protein translocation > nucleus > nuclear pore complex (NPC) > cytoplasmic filaments > nucleoporin (NUP214) (1):
- csav3_5g029430

Protein translocation > nucleus > nuclear pore complex (NPC) > cytoplasmic filaments > nucleoporin (CG1) (1):
csav3_1g044360
